Heme O biosynthesis in Rhizobium freirei PRF 81

Class: Porphyrin-containing compound metabolism. Proteins placed by automatic annotation (unreviewed entries).

Sub-pathway: heme O from protoheme
Step 1 of 1: heme o synthase (EC 2.5.1.141). Genes: ctaB (RHSP_01691, N6V5H9)
  heme b + (2E,6E)-farnesyl diphosphate + H2O = Fe(II)-heme o + diphosphate [RHEA:28070]
